A KEGG organism pathway
Organism: Misgurnus anguillicaudatus (oriental weatherfish) (Eukaryotes > Animals > Fishes > Cypriniformes)
Derived from the reference map by orthology, which does not show that the pathway is active here.

Interactions and regulation (reference wiring, genes placed by orthology):
  amfra activates the complex of rps27a/ubc/129440584 [UBB_C] + mfn1b group (mfn1b, mfn1a, mfn2, rhot1a, rhot2, fkbp16, fkbp8, tomm70) by ubiquitination.
  smurf1/smurf2 activates the complex of rps27a/ubc/129440584 [UBB_C] + mfn1b group by ubiquitination.
  traf2a/traf2b/129439479 [TRAF2] activates the complex of rps27a/ubc/129440584 [UBB_C] + mfn1b group by ubiquitination.
  ambra1b/ambra1a activates pink1 and huwe1.
  pink1 activates bcl2l1 by phosphorylation.
  bcl2l1 inhibits pgam5.
  pgam5 inhibits fundc1/141365796 [FUNDC1] by dephosphorylation.
  fundc1/141365796 [FUNDC1] binds gabarapl2 group (gabarapl2, gabarapa, gabarapb, map1lc3cl, map1lc3a, map1lc3c, map1lc3b, 129448311 [GABARAP]).
  huwe1 activates the complex of rps27a/ubc/129440584 [UBB_C] + mfn1b group by ubiquitination.
  The complex of pink1 + tomm40/tomm40l/129440876 [TOM40] + tomm70 + tomm20a/tomm20b + tomm7 activates siah1, arih1/arih1l and becn1.
  The complex of pink1 + tomm40/tomm40l/129440876 [TOM40] + tomm70 + tomm20a/tomm20b + tomm7 activates prkn by phosphorylation.
  arih1/arih1l activates the complex of rps27a/ubc/129440584 [UBB_C] + mfn1b group by ubiquitination.
  siah1 activates the complex of rps27a/ubc/129440584 [UBB_C] + mfn1b group by ubiquitination.
  prkn activates the complex of rps27a/ubc/129440584 [UBB_C] + mfn1b group by ubiquitination.
  prkn inhibits mfn2.
  mfn2 binds opa1.
  mul1/mul3/mul2 activates the complex of rps27a/ubc/129440584 [UBB_C] + mfn1b group by ubiquitination.
  tbk1 activates sqstm1, calcoco2 and optn by phosphorylation.
  calcoco2 binds gabarapl2 group.
  sqstm1 binds gabarapl2 group.
  optn binds gabarapl2 group.
  usp8 activates prkn.
  129432261 [USP15] inhibits mfn1b group.
  mfn1b group binds tax1bp1b/tax1bp1a, sqstm1, calcoco2, optn and nbr1a/nbr1b.
  tax1bp1b/tax1bp1a binds gabarapl2 group.
  nbr1a/nbr1b binds gabarapl2 group.
  usp30 inhibits mfn1b group.
  csnk2a2b group (csnk2a2b, csnk2a1, csnk2a2a, csnk2b, zgc:86598) inhibits fundc1/141365796 [FUNDC1] by phosphorylation.
  src inhibits fundc1/141365796 [FUNDC1] by phosphorylation.
  ulk1a/ulk1b activates fundc1/141365796 [FUNDC1], bnip4/bnip3/129439473 [BNIP3] and bnip3la/bnip3lb by phosphorylation.
  bnip3la/bnip3lb binds gabarapl2 group.
  bnip4/bnip3/129439473 [BNIP3] binds gabarapl2 group.
  eif2ak3 activates eif2s1a/eif2s1b/141362545 [EIF2S1] by phosphorylation.
  eif2s1a/eif2s1b/141362545 [EIF2S1] activates atf4b/atf4a.
  atf4b/atf4a induces expression of prkn.
  hrasa group (hrasa, hrasb, kras, nras, mrasa, mrasb, rras, rras2, zgc:55558) indirectly activates hif1aa/hif1ab/hif1al.
  hif1aa/hif1ab/hif1al induces expression of bnip4/bnip3/129439473 [BNIP3] and bnip3la/bnip3lb.
  mapk8a group (mapk8a, mapk8b, mapk9, mapk10) activates jun/june by phosphorylation.
  e2f1 induces expression of bnip4/bnip3/129439473 [BNIP3].
  rela represses expression of bnip4/bnip3/129439473 [BNIP3].
  bcl2l13 binds gabarapl2 group.
  fkbp16/fkbp8 binds gabarapl2 group.
  mul1/mul3/mul2 binds gabarapl2 group.
  samm50l/samm50 binds gabarapl2 group.
  phb2a/phb2b binds gabarapl2 group.
  nlrx1 binds gabarapl2 group.
  mtx2/mtx1b/129448571 [MTX] binds gabarapl2 group.
  foxo3b activates cited2.
  cited2 represses expression of bnip3la/bnip3lb.
  sp1 induces expression of bnip3la/bnip3lb.
  tp53/129449447 [TP53] induces expression of bnip3la/bnip3lb.
  rabgef1l/rabgef1 activates rab5ab group (rab5ab, rab5aa, rab5b, rab5c).
  The complex of mon1ba/mon1bb/mon1a + ccz1 activates rab7b/rab7a/zgc:100918.
  prkn indirectly activates mitfb/mitfa, tfeb and tfe3a.
  fis1 activates tbc1d15/tbc1d17/129438438 [TBC1D15].
  tbc1d15/tbc1d17/129438438 [TBC1D15] activates rab7b/rab7a/zgc:100918.

Genes:
  hrasa (129434004): HRas proto-oncogene, GTPase a [K02833]
  hrasb (129447448): HRas proto-oncogene, GTPase b [K02833]
  rps27a (129450307): ubiquitin-small subunit ribosomal protein S27Ae [K02977]
  csnk2a2b (129433785): casein kinase II subunit alpha' [K03097; EC 2.7.11.1]
  csnk2a1 (129448313): casein kinase II subunit alpha [K03097; EC 2.7.11.1]
  csnk2a2a (129452368): casein kinase 2, alpha prime polypeptide a [K03097; EC 2.7.11.1]
  zgc:86598 (129455469): STKc_CK2_alpha domain-containing protein isoform X1 [K03097; EC 2.7.11.1]
  csnk2b (129455207): casein kinase II subunit beta [K03115]
  129439479: TNF receptor-associated factor 2 [K03173; EC 2.3.2.27]
  traf2a (129440131): TNF receptor-associated factor 2 [K03173; EC 2.3.2.27]
  traf2b (129441176): TNF receptor-associated factor 2 [K03173; EC 2.3.2.27]
  eif2s1a (129418012): translation initiation factor 2 subunit 1 [K03237]
  eif2s1b (129429889): translation initiation factor 2 subunit 1 [K03237]
  141362545: translation initiation factor 2 subunit 1 [K03237]
  atf4b (129436448): activating transcription factor 4b [K04374]
  atf4a (129450672): cyclic AMP-dependent transcription factor ATF-4 [K04374]
  mapk8a (129415382): mitogen-activated protein kinase 8 isoform X1 [K04440; EC 2.7.11.24]
  mapk8b (129420763): mitogen-activated protein kinase 8 isoform X1 [K04440; EC 2.7.11.24]
  mapk9 (129423474): mitogen-activated protein kinase 9 isoform X1 [K04440; EC 2.7.11.24]
  mapk10 (129423715): mitogen-activated protein kinase 10 isoform X1 [K04440; EC 2.7.11.24]
  jun (129429389): transcription factor AP-1 [K04448]
  june (129439457): junE proto-oncogene, AP-1 transcription factor subunit [K04448]
  tp53 (129439993): cellular tumor antigen p53 isoform X1 [K04451]
  129449447: cellular tumor antigen p53-like [K04451]
  siah1 (129419193): E3 ubiquitin-protein ligase SIAH1 [K04506; EC 2.3.2.27]
  prkn (129416543): E3 ubiquitin-protein ligase parkin isoform X1 [K04556; EC 2.3.2.31]
  bcl2l1 (129430725): bcl-2-like protein 1 [K04570]
  smurf1 (129432635): E3 ubiquitin-protein ligase SMURF1 isoform X1 [K04678; EC 2.3.2.26]
  smurf2 (129436484): E3 ubiquitin-protein ligase SMURF2 [K04678; EC 2.3.2.26]
  sp1 (129427237): transcription factor Sp1 isoform X1 [K04684]
  rela (129453986): transcription factor p65 [K04735]
  tbk1 (129431803): serine/threonine-protein kinase TBK1 isoform X1 [K05410; EC 2.7.11.10]
  pink1 (129430782): serine/threonine-protein kinase PINK1, mitochondrial [K05688; EC 2.7.11.1]
  src (129430577): proto-oncogene tyrosine-protein kinase Src isoform X1 [K05704; EC 2.7.10.2]
  mfn2 (129414242): mitofusin-2 [K06030; EC 3.6.5.-]
  samm50l (129431842): sorting and assembly machinery component 50 homolog B [K07277]
  samm50 (129433889): sorting and assembly machinery component 50 homolog A [K07277]
  kras (129433080): GTPase KRas isoform X1 [K07827]
  zgc:55558 (129436261): GTPase KRas [K07827]
  nras (129413697): LOW QUALITY PROTEIN: GTPase NRas [K07828]
  rras (129436054): ras-related protein R-Ras [K07830]
  rras2 (129441951): ras-related protein R-Ras2 [K07830]
  mrasa (129452155): ras-related protein M-Ras [K07831]
  mrasb (129453932): ras-related protein M-Ras [K07831]
  rhot1a (129436216): mitochondrial Rho GTPase 1-A isoform X1 [K07870; EC 3.6.5.-]
  rhot2 (129426031): mitochondrial Rho GTPase 2 [K07871; EC 3.6.5.-]
  rab5ab (129448779): RAB5A, member RAS oncogene family, b [K07887]
  rab5aa (129455445): RAB5A, member RAS oncogene family, a [K07887]
  rab5b (129451602): ras-related protein Rab-5B [K07888]
  rab5c (129436244): ras-related protein Rab-5C [K07889]
  rab7b (129413809): ras-related protein Rab-7b [K07897; EC 3.6.5.2]
  rab7a (129427062): ras-related protein Rab-7a [K07897; EC 3.6.5.2]
  zgc:100918 (129446553): ras-related protein rab7-like [K07897; EC 3.6.5.2]
  hif1aa (129415859): hypoxia inducible factor 1 subunit alpha a isoform X1 [K08268]
  hif1ab (129430092): hypoxia inducible factor 1 subunit alpha b [K08268]
  hif1al (129438079): hypoxia inducible factor 1 subunit alpha, like isoform X1 [K08268]
  becn1 (129420739): beclin-1 isoform X1 [K08334]
  gabarapl2 (129433163): gamma-aminobutyric acid receptor-associated protein-like 2 [K08341]
  gabarapa (129439987): GABA(A) receptor-associated protein a [K08341]
  129448311: gamma-aminobutyric acid receptor-associated protein-like 1 [K08341]
  gabarapb (129450233): gamma-aminobutyric acid receptor-associated protein [K08341]
  129440584: ubiquitin B/C [K08770]
  ubc (129446513): ubiquitin B/C [K08770]
  eif2ak3 (129415885): eukaryotic translation initiation factor 2-alpha kinase 3 [K08860; EC 2.7.11.1]
  tfe3a (129414145): transcription factor E3a isoform X1 [K09105]
  foxo3b (129429342): forkhead box protein O3B [K09408]
  mitfb (129431478): melanocyte inducing transcription factor b isoform X1 [K09455]
  mitfa (129451278): melanocyte inducing transcription factor a [K09455]
  fkbp16 (129419009): FK506-binding protein 8 [K09574; EC 5.2.1.8]
  fkbp8 (129452775): FK506-binding protein 8 [K09574; EC 5.2.1.8]
  map1lc3cl (129422400): microtubule-associated protein 1 light chain 3 gamma [K10435]
  map1lc3a (129427636): microtubule-associated proteins 1A\/1B light chain 3A [K10435]
  map1lc3c (129427678): microtubule-associated proteins 1A\/1B light chain 3C [K10435]
  map1lc3b (129433442): microtubule-associated proteins 1A\/1B light chain 3B [K10435]
  huwe1 (129430542): E3 ubiquitin-protein ligase HUWE1 [K10592; EC 2.3.2.26]
  amfra (129433745): E3 ubiquitin-protein ligase AMFR [K10636; EC 2.3.2.36]
  129440876: mitochondrial import receptor subunit TOM40B [K11518]
  tomm40 (129448030): mitochondrial import receptor subunit TOM40 homolog [K11518]
  tomm40l (129455715): mitochondrial import receptor subunit TOM40B [K11518]
  usp8 (129419221): ubiquitin carboxyl-terminal hydrolase 8 isoform X1 [K11839; EC 3.4.19.12]
  usp30 (129439850): ubiquitin carboxyl-terminal hydrolase 30 [K11851; EC 3.4.19.12]
  arih1 (129418583): ariadne-1 [K11968; EC 2.3.2.31]
  arih1l (129426863): ariadne-1 [K11968; EC 2.3.2.31]
  nlrx1 (129438000): NLR family member X1 isoform X1 [K12653]
  vcp (129440564): transitional endoplasmic reticulum ATPase [K13525]
  129443884: transitional endoplasmic reticulum ATPase [K13525]
  sqstm1 (129422521): sequestosome-1 [K14381]
  bnip4 (129417802): BCL2/adenovirus E1B 19 kDa protein-interacting protein 3 [K15464]
  bnip3 (129420811): BCL2/adenovirus E1B 19 kDa protein-interacting protein 3 [K15464]
  129439473: BCL2/adenovirus E1B 19 kDa protein-interacting protein 3 [K15464]
  bnip3 (129455166): BCL2/adenovirus E1B 19 kDa protein-interacting protein 3 [K15464]
  bnip3la (129414042): BCL2 interacting protein 3 like a [K15465]
  bnip3lb (129447148): BCL2 interacting protein 3 like b isoform X2 [K15465]
  bcl2l13 (129418568): Bcl-2-like protein 13 [K15485]
  tfeb (129427422): transcription factor EB [K15590]
  pgam5 (129439805): serine/threonine-protein phosphatase PGAM5 [K15637; EC 3.1.3.16]
  mul1 (129431003): E3 ubiquitin-protein ligase MUL1 [K15688; EC 2.3.2.27]
  mul3 (129441796): E3 ubiquitin-protein ligase MUL1 [K15688; EC 2.3.2.27]
  mul2 (129443025): E3 ubiquitin-protein ligase MUL1 [K15688; EC 2.3.2.27]
  opa1 (129450417): dynamin-like GTPase OPA1, mitochondrial isoform X1 [K17079; EC 3.6.5.5]
  phb2a (129442549): prohibitin-2a [K17081]
  phb2b (129450747): prohibitin-2b [K17081]
  e2f1 (129430874): transcription factor E2F1 [K17454]
  tomm70 (129451233): mitochondrial import receptor subunit TOM70 [K17768]
  tomm20a (129416645): translocase of outer mitochondrial membrane 20 [K17770]
  tomm20b (129427515): mitochondrial import receptor subunit TOM20 homolog B [K17770]
  tomm7 (129455846): mitochondrial import receptor subunit TOM7 homolog [K17771]
  129448571: metaxin-1 isoform X2 [K17776]
  mtx2 (129450854): metaxin-2 [K17776]
  mtx1b (129455147): metaxin-1b [K17776]
  atg9b (129426464): autophagy-related protein 9B [K17907]
  atg9a (129450597): autophagy-related protein 9A [K17907]
  fis1 (129439424): mitochondrial fission 1 protein [K17969]
  ambra1b (129433588): activating molecule in BECN1-regulated autophagy protein 1B [K17985]
  ambra1a (129445548): activating molecule in BECN1-regulated autophagy protein 1A isoform X1 [K17985]
  fundc1 (129451989): FUN14 domain-containing protein 1 [K17986]
  141365796: FUN14 domain-containing protein 1-like [K17986]
  nbr1a (129421449): NBR1 autophagy cargo receptor a isoform X1 [K17987]
  nbr1b (129435632): next to BRCA1 gene 1 protein [K17987]
  tbc1d17 (129436136): TBC1 domain family member 17 [K19945]
  optn (129432242): optineurin [K19946]
  rabgef1l (129437553): Rab5 GDP/GTP exchange factor [K20131]
  rabgef1 (129446824): Rab5 GDP/GTP exchange factor [K20131]
  tbc1d15 (129418953): TBC1 domain family member 15 [K20168]
  129438438: TBC1 domain family member 15 [K20168]
  mon1ba (129415067): vacuolar fusion protein MON1 [K20195]
  mon1bb (129427421): vacuolar fusion protein MON1 [K20195]
  mon1a (129427575): vacuolar fusion protein MON1 [K20195]
  129432261: ubiquitin carboxyl-terminal hydrolase 15 [K21343; EC 3.4.19.12]
  tax1bp1b (129447777): tax1-binding protein 1 homolog B isoform X1 [K21347]
  tax1bp1a (129454857): tax1-binding protein 1 homolog A isoform X1 [K21347]
  calcoco2 (129420372): calcium-binding and coiled-coil domain-containing protein 2 [K21348]
  mfn1b (129427509): mitofusin-1b [K21356; EC 3.6.5.-]
  mfn1a (129442558): LOW QUALITY PROTEIN: mitofusin-1 [K21356; EC 3.6.5.-]
  ulk1a (129414151): serine/threonine-protein kinase ULK1a [K21357; EC 2.7.11.1]
  ulk1b (129423649): serine/threonine-protein kinase ULK1 isoform X1 [K21357; EC 2.7.11.1]
  cited2 (129429736): Cbp/p300-interacting transactivator 2 [K21361]
  ccz1 (129421205): vacuolar fusion protein CCZ1, animal type [K27045]

This pathway is Mitophagy - animal - Misgurnus anguillicaudatus (oriental weatherfish).
KEGG pathway manu04137
Class: Cellular Processes > Transport and catabolism
